Sphingolipid metabolism in Colletotrichum spinosum

Class: Lipid metabolism. Proteins placed by automatic annotation (unreviewed entries).

Member: sphingolipid 4-desaturase (EC 1.14.19.17). Genes: dsd1 (C8035_v011908, A0A4R8Q5L9)
  an N-acylsphinganine + 2 Fe(II)-[cytochrome b5] + O2 + 2 H(+) = an N-acylsphing-4-enine + 2 Fe(III)-[cytochrome b5] + 2 H2O [RHEA:46544]
Other members. Genes: SLD-0 (C8035_v011878, A0A4R8PSM7), C8035_v003497 (A0A4R8PW07), SLD-1 (C8035_v002070, A0A4R8PXH9)
